Organism: Cenchrus purpureus
Source: MapMan bin assignment (PLAZA 5.0)

Genes assigned to this bin (6):
GWHGAORA049762, GWHGAORA006090, GWHGAORA017328, GWHGAORA054266, GWHGAORA006113, GWHGAORA026081

MapMan bin: Protein modification > glycosylation > N-linked glycosylation > oligosaccharyl transferase (OST) complex > component OST1
Identifier: 18.1.1.5.1
Parent bin: Protein modification > glycosylation > N-linked glycosylation > oligosaccharyl transferase (OST) complex
